Methionine and cysteine metabolism in Synergistes jonesii 78 1
Subsystem of AGORA2 Synergistes jonesii 78 1, a genome-scale metabolic model of Synergistes jonesii 78 1, version 2.01. It holds 14 reactions and 17 genes.

- S-Adenosyl-L-homocysteine + H2O <-> Adenosine + L-homocysteine in the cytosol. Adenosylhomocysteinase (EC 3.3.1.1), encoded by EH55_RS09710. MetaNetX MNXR578.
- O-Acetyl-L-homoserine + Reduced thioredoxin + thiosulfate(2-) <-> Acetate + H+ + L-homocysteine + Sulfite + Oxidized thioredoxin in the cytosol. O-Acetyl-L-homoserine acetate-lyase (EC 2.5.1.49), encoded by EH55_RS10630. MetaNetX MNXR93985.
- O-Acetyl-L-serine + Reduced thioredoxin + thiosulfate(2-) <-> Acetate + L-cysteine + H+ + Sulfite + Oxidized thioredoxin in the cytosol. cysteine synthase (Thiosulfate) (EC 2.5.1.47), encoded by cysK or cysK. MetaNetX MNXR82091.
- L-cysteine + H2O -> Hydrogen sulfide + Ammonium + Pyruvate in the cytosol. Cysteine Desulfhydrase (EC 4.4.1.1), encoded by EH55_RS07245. MetaNetX MNXR82085.
- O-Acetyl-L-homoserine + Hydrogen sulfide -> Acetate + H+ + L-homocysteine in the cytosol. O-acetylhomoserine (thiol)-lyase (EC 2.5.1.49), encoded by EH55_RS10630. MetaNetX MNXR30666.
- 5-Methyltetrahydrofolate + L-homocysteine <-> H+ + L-methionine + 5,6,7,8-Tetrahydrofolate in the cytosol. 5-MethyltetrahydrofolateL-homocysteine S-methyltransferase (EC 2.1.1.13), encoded by EH55_RS07350 or EH55_RS01855 or EH55_RS12355 or EH55_RS00315 or EH55_RS12815 or EH55_RS02730. MetaNetX MNXR3495.
- ATP + H2O + L-methionine -> S-Adenosyl-L-methionine + phosphate + Diphosphate in the cytosol. Methionine Adenosyltransferase (EC 2.5.1.6), encoded by metK. Rhea 21083; KEGG R00177; MetaNetX MNXR101407.
- L-Methionine Sulfoxide + Reduced thioredoxin <-> H2O + L-methionine + Oxidized thioredoxin in the cytosol. L-methionine-S-oxide reductase, reversible (EC 1.8.4.13, 1.8.4.14), encoded by msrB. MetaNetX MNXR83306.
- O-Acetyl-L-serine + Hydrogen sulfide -> Acetate + L-cysteine + H+ in the cytosol. cysteine synthase (EC 2.5.1.47), encoded by cysK or cysK. MetaNetX MNXR30965.
- Hydrogen sulfide + O-Succinyl-L-homoserine -> H+ + L-homocysteine + Succinate in the cytosol. O-succinylhomoserine lyase (H2S), irreversible (EC 4.2.99.9), encoded by EH55_RS10630. MetaNetX MNXR32404.
- L-cystathionine + H2O -> L-homocysteine + Ammonium + Pyruvate in the cytosol. cystathionine b-lyase (EC 4.4.1.8), encoded by EH55_RS07245. MetaNetX MNXR93712.
- Acetyl-CoA + L-homoserine <-> O-Acetyl-L-homoserine + CoA in the cytosol. homoserine O-trans-acetylase (EC 2.3.1.31), encoded by metX. MetaNetX MNXR3046.
- Acetyl-CoA + L-serine -> O-Acetyl-L-serine + CoA in the cytosol. Serine acetyltransferase (EC 2.3.1.30), encoded by epsC. MetaNetX MNXR4808.
- L-serine -> Ammonium + Pyruvate in the cytosol. L-Serine Ammonia-Lyase Ec:4.3.1.17, encoded by EH55_RS04950 or (sdaAB and sdaAA). MetaNetX MNXR84190.

Genes: EH55_RS09710, EH55_RS10630, EH55_RS07245, cysK, metX, metK, msrB, EH55_RS07350, EH55_RS01855, EH55_RS12355, EH55_RS00315, EH55_RS12815, EH55_RS02730, epsC, EH55_RS04950, sdaAB, sdaAA